UDP-alpha-D-glucuronate biosynthesis in Desulfarculus baarsii DSM 2075

Class: Nucleotide-sugar biosynthesis. Proteins placed by automatic annotation (unreviewed entries).

Sub-pathway: UDP-alpha-D-glucuronate from UDP-alpha-D-glucose
Step 1 of 1: UDP-glucose 6-dehydrogenase (EC 1.1.1.22). Genes: Deba_2080 (E1QIC8)
  UDP-alpha-D-glucose + 2 NAD(+) + H2O = UDP-alpha-D-glucuronate + 2 NADH + 3 H(+) [RHEA:23596]
